Organism: Thermosinus carboxydivorans Nor1. Proteins placed by automatic annotation (unreviewed entries).

Sub-pathway: glycine from L-serine
Step 1 of 1: glycine hydroxymethyltransferase (EC 2.1.2.1). Genes: glyA (TcarDRAFT_1429, A1HR95)
  (6R)-5,10-methylene-5,6,7,8-tetrahydrofolate + glycine + H2O = (6S)-5,6,7,8-tetrahydrofolate + L-serine [RHEA:15481]

Pathway: glycine biosynthesis (amino-acid biosynthesis) in Thermosinus carboxydivorans Nor1.
